# Fahd2a
Organism: Mus musculus (translated from human by orthology)
Evidence: text mining, prediction, high-throughput screens or automatic expansion of pathway diagrams; not curated as such by hand
Identifier: Q3TC72
Protein name: Oxaloacetate tautomerase Fahd2a, mitochondrial

Text-mined or predicted regulation:
- Transcription factors without a cited paper, each regulates transcription of Fahd2a: Batf, Bcl11a, Bcl3, Bclaf1, Chd2, E2f6, Ebf1, Egr1, Ep300, Irf4, Mef2a, Mef2c, Nrf1, Pax5, Rad21, Rfx5, Rxra, Smc3, Sp1, Spi1, Srf, Tbp, Tcf12, Usf1, Usf2, Wrnip1, Yy1, Zeb1 [ENCODE-distal]; Cebpa, Ctcf, E2f4, Foxa1, Hnf4a, Mitf, Stat1, Tfap2c [PAZAR, DoRothEA confidence D]; Ets1 [ENCODE-distal, PAZAR, DoRothEA confidence D]